Lanosterol biosynthesis in Fusarium coffeatum

Class: Terpene metabolism. Proteins placed by automatic annotation (unreviewed entries).

Sub-pathway: lanosterol from farnesyl diphosphate
Step 1 of 3: squalene synthase (EC 2.5.1.21). Genes: FIESC28_06631 (A0A366RJ22)
  2 (2E,6E)-farnesyl diphosphate + NADPH + H(+) = squalene + 2 diphosphate + NADP(+) [RHEA:32295]
  2 (2E,6E)-farnesyl diphosphate + NADH + H(+) = squalene + 2 diphosphate + NAD(+) [RHEA:32299]
Step 2 of 3: squalene monooxygenase (EC 1.14.14.17). Genes: FIESC28_06269 (A0A366RN79)
  squalene + reduced [NADPH--hemoprotein reductase] + O2 = (S)-2,3-epoxysqualene + oxidized [NADPH--hemoprotein reductase] + H2O + H(+) [RHEA:25282]
